Regulon: HL.SW.v1.0.G031956 targets
Species: Humulus lupulus
Database: PlantRegMap
Method: promoter scan with the factor's binding motif, no further support

Genes with the motif in their promoter (301):
HL.SW.v1.0.G019207, HL.SW.v1.0.G013745, HL.SW.v1.0.G023898, HL.SW.v1.0.G043287, HL.SW.v1.0.G028354, HL.SW.v1.0.G035788, HL.SW.v1.0.G027453, HL.SW.v1.0.G022000, HL.SW.v1.0.G011574, HL.SW.v1.0.G025309, HL.SW.v1.0.G001029, HL.SW.v1.0.G043535, HL.SW.v1.0.G044869, HL.SW.v1.0.G040251, HL.SW.v1.0.G034234, HL.SW.v1.0.G020532, HL.SW.v1.0.G021136, HL.SW.v1.0.G004122, HL.SW.v1.0.G028482, HL.SW.v1.0.G029932, HL.SW.v1.0.G014196, HL.SW.v1.0.G035245, HL.SW.v1.0.G041444, HL.SW.v1.0.G038836, HL.SW.v1.0.G045765,
HL.SW.v1.0.G015048, HL.SW.v1.0.G028440, HL.SW.v1.0.G007623, HL.SW.v1.0.G032367, HL.SW.v1.0.G005926, HL.SW.v1.0.G018171, HL.SW.v1.0.G029127, HL.SW.v1.0.G010462, HL.SW.v1.0.G013867, HL.SW.v1.0.G002061, HL.SW.v1.0.G008102, HL.SW.v1.0.G044628, HL.SW.v1.0.G016345, HL.SW.v1.0.G010215, HL.SW.v1.0.G006481, HL.SW.v1.0.G004176, HL.SW.v1.0.G024167, HL.SW.v1.0.G020131, HL.SW.v1.0.G002712, HL.SW.v1.0.G019635, HL.SW.v1.0.G024936, HL.SW.v1.0.G043262, HL.SW.v1.0.G006097, HL.SW.v1.0.G033661, HL.SW.v1.0.G025711,
HL.SW.v1.0.G022171, HL.SW.v1.0.G033536, HL.SW.v1.0.G029573, HL.SW.v1.0.G037095, HL.SW.v1.0.G005428, HL.SW.v1.0.G016751, HL.SW.v1.0.G013059, HL.SW.v1.0.G022543, HL.SW.v1.0.G017428, HL.SW.v1.0.G005411, HL.SW.v1.0.G040401, HL.SW.v1.0.G007264, HL.SW.v1.0.G045706, HL.SW.v1.0.G014947, HL.SW.v1.0.G014798, HL.SW.v1.0.G045504, HL.SW.v1.0.G040085, HL.SW.v1.0.G010660, HL.SW.v1.0.G033553, HL.SW.v1.0.G006791, HL.SW.v1.0.G008904, HL.SW.v1.0.G030883, HL.SW.v1.0.G026590, HL.SW.v1.0.G021356, HL.SW.v1.0.G004121,
HL.SW.v1.0.G003849, HL.SW.v1.0.G038055, HL.SW.v1.0.G035496, HL.SW.v1.0.G029237, HL.SW.v1.0.G000256, HL.SW.v1.0.G019526, HL.SW.v1.0.G038144, HL.SW.v1.0.G026007, HL.SW.v1.0.G003608, HL.SW.v1.0.G044334, HL.SW.v1.0.G022791, HL.SW.v1.0.G022811, HL.SW.v1.0.G038705, HL.SW.v1.0.G001346, HL.SW.v1.0.G016931, HL.SW.v1.0.G016697, HL.SW.v1.0.G046091, HL.SW.v1.0.G009940, HL.SW.v1.0.G031105, HL.SW.v1.0.G040106, HL.SW.v1.0.G016810, HL.SW.v1.0.G001468, HL.SW.v1.0.G033357, HL.SW.v1.0.G041744, HL.SW.v1.0.G044100,
HL.SW.v1.0.G008129, HL.SW.v1.0.G025027, HL.SW.v1.0.G042754, HL.SW.v1.0.G007789, HL.SW.v1.0.G028893, HL.SW.v1.0.G025251, HL.SW.v1.0.G009393, HL.SW.v1.0.G012164, HL.SW.v1.0.G008235, HL.SW.v1.0.G032956, HL.SW.v1.0.G039928, HL.SW.v1.0.G022393, HL.SW.v1.0.G025413, HL.SW.v1.0.G013435, HL.SW.v1.0.G020534, HL.SW.v1.0.G008220, HL.SW.v1.0.G043214, HL.SW.v1.0.G010082, HL.SW.v1.0.G025050, HL.SW.v1.0.G004448, HL.SW.v1.0.G034324, HL.SW.v1.0.G018107, HL.SW.v1.0.G021958, HL.SW.v1.0.G044881, HL.SW.v1.0.G033249,
HL.SW.v1.0.G030667, HL.SW.v1.0.G031421, HL.SW.v1.0.G035678, HL.SW.v1.0.G008708, HL.SW.v1.0.G010483, HL.SW.v1.0.G010592, HL.SW.v1.0.G003250, HL.SW.v1.0.G037845, HL.SW.v1.0.G042086, HL.SW.v1.0.G026826, HL.SW.v1.0.G026744, HL.SW.v1.0.G036246, HL.SW.v1.0.G018101, HL.SW.v1.0.G005601, HL.SW.v1.0.G025092, HL.SW.v1.0.G040234, HL.SW.v1.0.G027846, HL.SW.v1.0.G030702, HL.SW.v1.0.G016641, HL.SW.v1.0.G002914, HL.SW.v1.0.G036362, HL.SW.v1.0.G007196, HL.SW.v1.0.G044900, HL.SW.v1.0.G009997, HL.SW.v1.0.G003006,
HL.SW.v1.0.G017860, HL.SW.v1.0.G026688, HL.SW.v1.0.G014224, HL.SW.v1.0.G010996, HL.SW.v1.0.G010131, HL.SW.v1.0.G036696, HL.SW.v1.0.G044345, HL.SW.v1.0.G034696, HL.SW.v1.0.G014472, HL.SW.v1.0.G038444, HL.SW.v1.0.G021384, HL.SW.v1.0.G015271, HL.SW.v1.0.G024612, HL.SW.v1.0.G019168, HL.SW.v1.0.G001923, HL.SW.v1.0.G018136, HL.SW.v1.0.G040823, HL.SW.v1.0.G026484, HL.SW.v1.0.G005507, HL.SW.v1.0.G020456, HL.SW.v1.0.G011688, HL.SW.v1.0.G024670, HL.SW.v1.0.G027528, HL.SW.v1.0.G023270, HL.SW.v1.0.G044990,
HL.SW.v1.0.G017314, HL.SW.v1.0.G006438, HL.SW.v1.0.G007396, HL.SW.v1.0.G032965, HL.SW.v1.0.G009288, HL.SW.v1.0.G005332, HL.SW.v1.0.G042224, HL.SW.v1.0.G031875, HL.SW.v1.0.G046640, HL.SW.v1.0.G011428, HL.SW.v1.0.G018378, HL.SW.v1.0.G028492, HL.SW.v1.0.G039043, HL.SW.v1.0.G022594, HL.SW.v1.0.G029554, HL.SW.v1.0.G036702, HL.SW.v1.0.G026035, HL.SW.v1.0.G046026, HL.SW.v1.0.G017603, HL.SW.v1.0.G014395, HL.SW.v1.0.G046657, HL.SW.v1.0.G039126, HL.SW.v1.0.G015322, HL.SW.v1.0.G020318, HL.SW.v1.0.G022479,
HL.SW.v1.0.G039000, HL.SW.v1.0.G037486, HL.SW.v1.0.G005941, HL.SW.v1.0.G042874, HL.SW.v1.0.G026047, HL.SW.v1.0.G014863, HL.SW.v1.0.G033488, HL.SW.v1.0.G013620, HL.SW.v1.0.G017430, HL.SW.v1.0.G020102, HL.SW.v1.0.G028899, HL.SW.v1.0.G022963, HL.SW.v1.0.G007737, HL.SW.v1.0.G012605, HL.SW.v1.0.G029414, HL.SW.v1.0.G008252, HL.SW.v1.0.G038313, HL.SW.v1.0.G029452, HL.SW.v1.0.G015490, HL.SW.v1.0.G008683, HL.SW.v1.0.G023179, HL.SW.v1.0.G044808, HL.SW.v1.0.G026884, HL.SW.v1.0.G029598, HL.SW.v1.0.G015337,
HL.SW.v1.0.G032229, HL.SW.v1.0.G037794, HL.SW.v1.0.G021834, HL.SW.v1.0.G006525, HL.SW.v1.0.G039234, HL.SW.v1.0.G044441, HL.SW.v1.0.G033154, HL.SW.v1.0.G034912, HL.SW.v1.0.G032595, HL.SW.v1.0.G018025, HL.SW.v1.0.G031756, HL.SW.v1.0.G015671, HL.SW.v1.0.G020288, HL.SW.v1.0.G006589, HL.SW.v1.0.G018875, HL.SW.v1.0.G009004, HL.SW.v1.0.G026836, HL.SW.v1.0.G031901, HL.SW.v1.0.G012835, HL.SW.v1.0.G032849, HL.SW.v1.0.G041622, HL.SW.v1.0.G028165, HL.SW.v1.0.G038666, HL.SW.v1.0.G012534, HL.SW.v1.0.G020691,
HL.SW.v1.0.G011673, HL.SW.v1.0.G045761, HL.SW.v1.0.G004699, HL.SW.v1.0.G021385, HL.SW.v1.0.G010035, HL.SW.v1.0.G015254, HL.SW.v1.0.G011087, HL.SW.v1.0.G027107, HL.SW.v1.0.G044588, HL.SW.v1.0.G005616, HL.SW.v1.0.G000800, HL.SW.v1.0.G017470, HL.SW.v1.0.G024797, HL.SW.v1.0.G039163, HL.SW.v1.0.G037017, HL.SW.v1.0.G008874, HL.SW.v1.0.G000928, HL.SW.v1.0.G011423, HL.SW.v1.0.G018119, HL.SW.v1.0.G015339, HL.SW.v1.0.G021827, HL.SW.v1.0.G041785, HL.SW.v1.0.G034315, HL.SW.v1.0.G043410, HL.SW.v1.0.G045142,
HL.SW.v1.0.G027029, HL.SW.v1.0.G045503, HL.SW.v1.0.G018917, HL.SW.v1.0.G005372, HL.SW.v1.0.G041990, HL.SW.v1.0.G045241, HL.SW.v1.0.G009743, HL.SW.v1.0.G044530, HL.SW.v1.0.G000257, HL.SW.v1.0.G013998, HL.SW.v1.0.G017427, HL.SW.v1.0.G007294, HL.SW.v1.0.G003220, HL.SW.v1.0.G042117, HL.SW.v1.0.G007181, HL.SW.v1.0.G034232, HL.SW.v1.0.G034325, HL.SW.v1.0.G031499, HL.SW.v1.0.G007141, HL.SW.v1.0.G001289, HL.SW.v1.0.G003519, HL.SW.v1.0.G024599, HL.SW.v1.0.G012236, HL.SW.v1.0.G042700, HL.SW.v1.0.G020668,
HL.SW.v1.0.G019230
